Benzoate degradation - Acinetobacter towneri
KEGG pathway atg00362
Organism: Acinetobacter towneri (Prokaryotes > Bacteria > other Gammaproteobacteria > Acinetobacter)
Derived from the reference map by orthology, which does not show that the pathway is active here.
Class: Metabolism > Xenobiotics biodegradation and metabolism

## Catechol ortho-cleavage, catechol => 3-oxoadipate (module M00568, complete in this genome)
1) Catechol => cis,cis-Muconate. Catechol + Oxygen <=> cis,cis-Muconate (R00817, EC 1.13.11.1). Catalysed by catechol 1,2-dioxygenase: catA (J4G44_06390), catA (J4G44_08905).
2) cis,cis-Muconate <=> (S)-5-Oxo-2,5-dihydrofuran-2-acetate (R06989, EC 5.5.1.1). Catalysed by muconate cycloisomerase: J4G44_08895.
3) (S)-5-Oxo-2,5-dihydrofuran-2-acetate <=> 2-Oxo-2,3-dihydrofuran-5-acetate (R06990, EC 5.3.3.4). Catalysed by muconolactone D-isomerase: catC (J4G44_08900).
4) 2-Oxo-2,3-dihydrofuran-5-acetate => 3-Oxoadipate. 2-Oxo-2,3-dihydrofuran-5-acetate + H2O <=> 3-Oxoadipate (R02991, EC 3.1.1.24). Catalysed by 3-oxoadipate enol-lactonase: pcaD (J4G44_08950).

## Benzene degradation, benzene => catechol (module M00548, complete in this genome)
1) Benzene => Phenol. Benzene + Oxygen + NADH + H+ <=> Phenol + NAD+ + H2O (R10042, EC 1.14.13.244). Catalysed by phenol/toluene 2-monooxygenase (NADH) P3/A3: J4G44_06375; phenol/toluene 2-monooxygenase (NADH) P1/A1: J4G44_06365; phenol/toluene 2-monooxygenase (NADH) P2/A2: J4G44_06370; phenol/toluene 2-monooxygenase (NADH) P4/A4: J4G44_06380; phenol/toluene 2-monooxygenase (NADH) P5/A5: J4G44_06385; phenol/toluene 2-monooxygenase (NADH) P0/A0: J4G44_06360.
2) Phenol => Catechol. Phenol + Oxygen + NADH + H+ <=> Catechol + NAD+ + H2O (R10043, EC 1.14.13.244). Catalysed by phenol/toluene 2-monooxygenase (NADH) P3/A3: J4G44_06375; phenol/toluene 2-monooxygenase (NADH) P1/A1: J4G44_06365; phenol/toluene 2-monooxygenase (NADH) P2/A2: J4G44_06370; phenol/toluene 2-monooxygenase (NADH) P4/A4: J4G44_06380; phenol/toluene 2-monooxygenase (NADH) P5/A5: J4G44_06385; phenol/toluene 2-monooxygenase (NADH) P0/A0: J4G44_06360.

## Further reactions
- Cyclohexane-1-carboxylate => trans-4-Hydroxycyclohexanecarboxylate. Cyclohexane-1-carboxylate + 2 Reduced ferredoxin + Oxygen + 2 H+ <=> trans-4-Hydroxycyclohexanecarboxylate + 2 Oxidized ferredoxin + H2O (R13327, EC 1.14.15.40). Catalysed by 3-phenylpropionate/trans-cinnamate dioxygenase ferredoxin reductase component: J4G44_04440; ferredoxin, 2Fe-2S: fdx (J4G44_08365).
- 2-Hydroxymuconate semialdehyde => 2-Hydroxy-2,4-pentadienoate. 2-Hydroxy-2,4-pentadienoate + Formate <=> 2-Hydroxymuconate semialdehyde + H2O (R02604, EC 3.7.1.9). Catalysed by 2-hydroxymuconate-semialdehyde hydrolase: J4G44_04400.
- 2-Hydroxy-2,4-pentadienoate => 4-Hydroxy-2-oxopentanoate. 2-Hydroxy-2,4-pentadienoate + H2O <=> 4-Hydroxy-2-oxopentanoate (R02601, EC 4.2.1.80). Catalysed by 2-keto-4-pentenoate hydratase: J4G44_04380.
- 4-Hydroxy-2-oxopentanoate => Acetaldehyde + Pyruvate. Acetaldehyde + Pyruvate <=> 4-Hydroxy-2-oxopentanoate (R00750, EC 4.1.3.39). Catalysed by 4-hydroxy-2-oxovalerate/4-hydroxy-2-oxohexanoate aldolase: dmpG (J4G44_04390).
- Acetaldehyde <=> Acetyl-CoA. Acetaldehyde + CoA + NAD+ <=> Acetyl-CoA + NADH + H+ (R00228, EC 1.2.1.10). Catalysed by acetaldehyde/propanal dehydrogenase: J4G44_04385.
- 3-Oxoadipate => 3-Oxoadipyl-CoA. Succinyl-CoA + 3-Oxoadipate <=> Succinate + 3-Oxoadipyl-CoA (R02990, EC 2.8.3.6). Catalysed by 3-oxoadipate CoA-transferase, alpha subunit: J4G44_08935; 3-oxoadipate CoA-transferase, beta subunit: J4G44_08940.
- 3-Oxoadipyl-CoA => Succinyl-CoA + Acetyl-CoA. Succinyl-CoA + Acetyl-CoA <=> CoA + 3-Oxoadipyl-CoA (R00829, EC 2.3.1.16, 2.3.1.174). Catalysed by acetyl-CoA acyltransferase: fadA (J4G44_03880); 3-oxoadipyl-CoA thiolase: pcaF (J4G44_08945).
- 2-Carboxy-2,5-dihydro-5-oxofuran-2-acetate <=> 2-Oxo-2,3-dihydrofuran-5-acetate. 2-Carboxy-2,5-dihydro-5-oxofuran-2-acetate <=> 2-Oxo-2,3-dihydrofuran-5-acetate + CO2 (R03470, EC 4.1.1.44). Catalysed by 4-carboxymuconolactone decarboxylase: J4G44_10760.
- 3-Hydroxypimeloyl-CoA => 3-Oxopimeloyl-CoA. 3-Hydroxypimeloyl-CoA + NAD+ <=> 3-Oxopimeloyl-CoA + NADH + H+ (R05305, EC 1.1.1.35). Catalysed by 3-hydroxyacyl-CoA dehydrogenase / enoyl-CoA hydratase / 3-hydroxybutyryl-CoA epimerase: J4G44_05170; 3-hydroxyacyl-CoA dehydrogenase / enoyl-CoA hydratase / 3-hydroxybutyryl-CoA epimerase / enoyl-CoA isomerase: fadB (J4G44_03885).
- 3-Oxopimeloyl-CoA => Glutaryl-CoA. 3-Oxopimeloyl-CoA + CoA <=> Glutaryl-CoA + Acetyl-CoA (R05586, EC 2.3.1.16). Catalysed by acetyl-CoA acyltransferase: fadA.
- Glutaryl-CoA => Crotonoyl-CoA. Glutaryl-CoA + Electron-transferring flavoprotein <=> Crotonoyl-CoA + Reduced electron-transferring flavoprotein + CO2 (R02488, EC 1.3.8.6). Catalysed by glutaryl-CoA dehydrogenase: J4G44_09365.
- Crotonoyl-CoA => (S)-3-Hydroxybutanoyl-CoA. (S)-3-Hydroxybutanoyl-CoA <=> Crotonoyl-CoA + H2O (R03026, EC 4.2.1.17). Catalysed by 3-hydroxyacyl-CoA dehydrogenase / enoyl-CoA hydratase / 3-hydroxybutyryl-CoA epimerase: J4G44_05170; 3-hydroxyacyl-CoA dehydrogenase / enoyl-CoA hydratase / 3-hydroxybutyryl-CoA epimerase / enoyl-CoA isomerase: fadB.
- Acetoacetyl-CoA => Acetyl-CoA. 2 Acetyl-CoA <=> CoA + Acetoacetyl-CoA (R00238, EC 2.3.1.16, 2.3.1.9). Catalysed by acetyl-CoA C-acetyltransferase: J4G44_05175, J4G44_05205, J4G44_08955, J4G44_09545, J4G44_09820; acetyl-CoA acyltransferase: fadA.
- Benzoate => (1R,6S)-1,6-Dihydroxycyclohexa-2,4-diene-1-carboxylate. Benzoate + NADH + H+ + Oxygen <=> (1R,6S)-1,6-Dihydroxycyclohexa-2,4-diene-1-carboxylate + NAD+ (R05621, EC 1.14.12.10). Catalysed by benzoate/toluate 1,2-dioxygenase subunit alpha: benA (J4G44_08910); benzoate/toluate 1,2-dioxygenase subunit beta: benB (J4G44_08915); benzoate/toluate 1,2-dioxygenase reductase component: J4G44_08920.
- (1R,6S)-1,6-Dihydroxycyclohexa-2,4-diene-1-carboxylate => Catechol. (1R,6S)-1,6-Dihydroxycyclohexa-2,4-diene-1-carboxylate + NAD+ <=> Catechol + NADH + CO2 + H+ (R00813, EC 1.3.1.25). Catalysed by dihydroxycyclohexadiene carboxylate dehydrogenase: J4G44_08925.
- Benzoate => (1R,6S)-1,6-Dihydroxycyclohexa-2,4-diene-1-carboxylate. Benzoate + NADPH + H+ + Oxygen <=> (1R,6S)-1,6-Dihydroxycyclohexa-2,4-diene-1-carboxylate + NADP+ (R05622, EC 1.14.12.10). Catalysed by benzoate/toluate 1,2-dioxygenase subunit alpha: benA; benzoate/toluate 1,2-dioxygenase subunit beta: benB; benzoate/toluate 1,2-dioxygenase reductase component: J4G44_08920.

## Modules complete in this genome
- Benzene degradation, benzene => catechol (M00548)
- Benzoate degradation, benzoate => catechol / methylbenzoate => methylcatechol (M00551)
- Catechol ortho-cleavage, catechol => 3-oxoadipate (M00568)
